A KEGG organism pathway
Organism: Solanum stenotomum (Eukaryotes > Plants > Eudicots > Nightshade family)
Projected from a reference pathway through KEGG orthologs, so not all of it need apply to this organism.

Reaction sequence 1:
(1) Pyruvate => (S)-2-Acetolactate. (S)-2-Acetolactate + CO2 <=> 2 Pyruvate (R00226, EC 2.2.1.6). Catalysed by acetolactate synthase I/II/III large subunit: 125857651, 125874212, 125876285; acetolactate synthase I/III small subunit: 125843600, 125848125.
(2) (S)-2-Acetolactate <=> 3-Hydroxy-3-methyl-2-oxobutanoic acid (R05071, EC 1.1.1.86). Catalysed by ketol-acid reductoisomerase: 125869322, 125875841.
(3) 3-Hydroxy-3-methyl-2-oxobutanoic acid <=> (R)-2,3-Dihydroxy-3-methylbutanoate. (R)-2,3-Dihydroxy-3-methylbutanoate + NADP+ <=> 3-Hydroxy-3-methyl-2-oxobutanoic acid + NADPH + H+ (R04440, EC 1.1.1.86). Catalysed by ketol-acid reductoisomerase: 125869322, 125875841.
- Alternative to steps 2-3: (S)-2-Acetolactate => (R)-2,3-Dihydroxy-3-methylbutanoate. (R)-2,3-Dihydroxy-3-methylbutanoate + NADP+ <=> (S)-2-Acetolactate + NADPH + H+ (R04439, EC 1.1.1.86). Catalysed by ketol-acid reductoisomerase: 125869322, 125875841.
(4) (R)-2,3-Dihydroxy-3-methylbutanoate => 3-Methyl-2-oxobutanoic acid. (R)-2,3-Dihydroxy-3-methylbutanoate <=> 3-Methyl-2-oxobutanoic acid + H2O (R04441, EC 4.2.1.9). Catalysed by dihydroxy-acid dehydratase: 125852457, 125862291.
(5) 3-Methyl-2-oxobutanoic acid => L-Valine. L-Valine + 2-Oxoglutarate <=> 3-Methyl-2-oxobutanoic acid + L-Glutamate (R01214, EC 2.6.1.42). Catalysed by branched-chain amino acid aminotransferase: 125846366, 125855530, 125855531, 125859846, 125863148, 125863149, 125875695.
(6) New starting compound: 2-Oxobutanoate => (S)-2-Aceto-2-hydroxybutanoate. Pyruvate + 2-Oxobutanoate <=> (S)-2-Aceto-2-hydroxybutanoate + CO2 (R08648, EC 2.2.1.6). Catalysed by acetolactate synthase I/II/III large subunit: 125857651, 125874212, 125876285; acetolactate synthase I/III small subunit: 125843600, 125848125.
(7) (S)-2-Aceto-2-hydroxybutanoate <=> (R)-3-Hydroxy-3-methyl-2-oxopentanoate (R05069, EC 1.1.1.86). Catalysed by ketol-acid reductoisomerase: 125869322, 125875841.
(8) (R)-3-Hydroxy-3-methyl-2-oxopentanoate <=> (R)-2,3-Dihydroxy-3-methylpentanoate. (R)-2,3-Dihydroxy-3-methylpentanoate + NADP+ <=> (R)-3-Hydroxy-3-methyl-2-oxopentanoate + NADPH + H+ (R05068, EC 1.1.1.86). Catalysed by ketol-acid reductoisomerase: 125869322, 125875841.
(9) (R)-2,3-Dihydroxy-3-methylpentanoate => (S)-3-Methyl-2-oxopentanoic acid. (R)-2,3-Dihydroxy-3-methylpentanoate <=> (S)-3-Methyl-2-oxopentanoic acid + H2O (R05070, EC 4.2.1.9). Catalysed by dihydroxy-acid dehydratase: 125852457, 125862291.
(10) (S)-3-Methyl-2-oxopentanoic acid => L-Isoleucine. L-Isoleucine + 2-Oxoglutarate <=> (S)-3-Methyl-2-oxopentanoic acid + L-Glutamate (R02199, EC 2.6.1.42). Catalysed by branched-chain amino acid aminotransferase: 125846366, 125855530, 125855531, 125859846, 125863148, 125863149, 125875695.

Reaction sequence 2:
(1) 3-Methyl-2-oxobutanoic acid + Acetyl-CoA => alpha-Isopropylmalate. alpha-Isopropylmalate + CoA <=> Acetyl-CoA + 3-Methyl-2-oxobutanoic acid + H2O (R01213, EC 2.3.3.13). Catalysed by 2-isopropylmalate synthase: 125842350, 125842567, 125872695.
(2) alpha-Isopropylmalate <=> (2R,3S)-3-Isopropylmalate. alpha-Isopropylmalate <=> 2-Isopropylmaleate + H2O (R03968, EC 4.2.1.33). Catalysed by 3-isopropylmalate/(R)-2-methylmalate dehydratase large subunit: 125858494; 3-isopropylmalate/(R)-2-methylmalate dehydratase small subunit: 125874062. Then: (2R,3S)-3-Isopropylmalate <=> 2-Isopropylmaleate + H2O (R04001, EC 4.2.1.33). Catalysed by 3-isopropylmalate/(R)-2-methylmalate dehydratase large subunit: 125858494; 3-isopropylmalate/(R)-2-methylmalate dehydratase small subunit: 125874062.
(3) (2R,3S)-3-Isopropylmalate => 4-Methyl-2-oxopentanoate. (2R,3S)-3-Isopropylmalate + NAD+ <=> (2S)-2-Isopropyl-3-oxosuccinate + NADH + H+ (R04426, EC 1.1.1.85). Catalysed by 3-isopropylmalate dehydrogenase: 125867651. Then: 4-Methyl-2-oxopentanoate + CO2 <=> (2S)-2-Isopropyl-3-oxosuccinate (R01652). Non-enzymatic.

Reaction sequence 3 (genes listed for only part of it):
(1) Pyruvate => (R)-2-Methylmalate. Reaction R07399. No gene is listed for this step.
(2) (R)-2-Methylmalate => 2-Methylmaleate. (R)-2-Methylmalate <=> 2-Methylmaleate + H2O (R03896, EC 4.2.1.35). Catalysed by 3-isopropylmalate/(R)-2-methylmalate dehydratase large subunit: 125858494; 3-isopropylmalate/(R)-2-methylmalate dehydratase small subunit: 125874062.
(3) 2-Methylmaleate => D-erythro-3-Methylmalate. 2-Methylmaleate + H2O <=> D-erythro-3-Methylmalate (R03898, EC 4.2.1.35). Catalysed by 3-isopropylmalate/(R)-2-methylmalate dehydratase large subunit: 125858494; 3-isopropylmalate/(R)-2-methylmalate dehydratase small subunit: 125874062.
(4) D-erythro-3-Methylmalate => 2-Oxobutanoate. 2-Oxobutanoate + CO2 + NADH + H+ <=> D-erythro-3-Methylmalate + NAD+ (R00994, EC 1.1.1.85). Catalysed by 3-isopropylmalate dehydrogenase: 125867651.

Further reactions:
- L-Threonine => 2-Oxobutanoate. L-Threonine <=> 2-Oxobutanoate + Ammonia (R00996, EC 4.3.1.19). Catalysed by threonine dehydratase: 125864622, 125865670, 125871259.
- L-Leucine <=> 4-Methyl-2-oxopentanoate. L-Leucine + 2-Oxoglutarate <=> 4-Methyl-2-oxopentanoate + L-Glutamate (R01090, EC 2.6.1.42). Catalysed by branched-chain amino acid aminotransferase: 125846366, 125855530, 125855531, 125859846, 125863148, 125863149, 125875695.

Compounds on the reference map, across all species:
Pyruvate; Acetyl-CoA; 2-Oxobutanoate; L-Leucine; 3-Methyl-2-oxobutanoic acid; L-Valine; L-Threonine; 4-Methyl-2-oxopentanoate; L-Isoleucine; (S)-3-Methyl-2-oxopentanoic acid; 2-Methylmaleate; alpha-Isopropylmalate; (R)-2-Methylmalate; 2-Isopropylmaleate; 3-Hydroxy-3-methyl-2-oxobutanoic acid; (2S)-2-Isopropyl-3-oxosuccinate; (R)-2,3-Dihydroxy-3-methylbutanoate; (2R,3S)-3-Isopropylmalate; (S)-2-Aceto-2-hydroxybutanoate; (R)-2,3-Dihydroxy-3-methylpentanoate; (S)-2-Acetolactate; D-erythro-3-Methylmalate; (R)-3-Hydroxy-3-methyl-2-oxopentanoate

Name of this pathway: Valine, leucine and isoleucine biosynthesis - Solanum stenotomum
KEGG pathway sstn00290
Class: Metabolism > Amino acid metabolism

Modules complete in this genome:
- Valine/isoleucine biosynthesis, pyruvate => valine / 2-oxobutanoate => isoleucine (M00019)
- Isoleucine biosynthesis, threonine => 2-oxobutanoate => isoleucine (M00570)
- Leucine biosynthesis, 2-oxoisovalerate => 2-oxoisocaproate (M00432)

Related pathways:
- Glycine, serine and threonine metabolism; Valine, leucine and isoleucine degradation; Pyruvate metabolism
